Organism: Eragrostis curvula
Source: MapMan bin assignment (PLAZA 5.0)

Catalytic component (1):
KATNA1

Regulatory component (5):
EJB05_16752, EJB05_23921, EJB05_40159, EJB05_40174, EJB05_52118

MapMan bin: Cell cycle organisation > cytokinesis > phragmoplast disassembly > Katanin ATP-dependent microtubule severing complex
Identifier: 13.4.4.2
Parent bin: Cell cycle organisation > cytokinesis > phragmoplast disassembly
Child terms with annotated genes: Cell cycle organisation > cytokinesis > phragmoplast disassembly > Katanin ATP-dependent microtubule severing complex > catalytic component (1); Cell cycle organisation > cytokinesis > phragmoplast disassembly > Katanin ATP-dependent microtubule severing complex > regulatory component (5)
